A KEGG organism pathway
Organism: Sinorhizobium alkalisoli (Prokaryotes > Bacteria > Alphaproteobacteria > Sinorhizobium)
The steps and any description are KEGG's general ones. This genome's genes are matched to them by orthology.

Reactions
  Daidzin => Daidzein. Daidzin + H2O <=> Daidzein + beta-D-Glucose (R13051, EC 3.2.1.21). Catalysed by beta-glucosidase: EKH55_2842.
  Genistin => Genistein. Genistin + H2O <=> Genistein + beta-D-Glucose (R13052, EC 3.2.1.21). Catalysed by beta-glucosidase: EKH55_2842.
  Isoquercitrin => Quercetin. Isoquercitrin + H2O <=> Quercetin + beta-D-Glucose (R13065, EC 3.2.1.21). Catalysed by beta-glucosidase: EKH55_2842.
  Naringenin 7-O-beta-D-glucoside => Naringenin. Naringenin 7-O-beta-D-glucoside + H2O <=> Naringenin + beta-D-Glucose (R13081, EC 3.2.1.21). Catalysed by beta-glucosidase: EKH55_2842.

Name of this pathway: Degradation of flavonoids - Sinorhizobium alkalisoli
KEGG pathway eak00946
Class: Metabolism > Biosynthesis of other secondary metabolites
